PGSC0003DMG400019129 targets
Solanum tuberosum, PlantRegMap

Method: promoter scan with the factor's binding motif, no further support

Genes with the motif in their promoter (492):
35G PGSC0003DMG400000025 PGSC0003DMG400000091 PGSC0003DMG400000096 PGSC0003DMG400000239 PGSC0003DMG400000445 PGSC0003DMG400000447 PGSC0003DMG400000460 PGSC0003DMG400000487 PGSC0003DMG400000488 PGSC0003DMG400000529 PGSC0003DMG400000607 PGSC0003DMG400000643 PGSC0003DMG400000761 PGSC0003DMG400000778 PGSC0003DMG400000780 PGSC0003DMG400000782 PGSC0003DMG400000829 PGSC0003DMG400000901 PGSC0003DMG400000949 PGSC0003DMG400000979 PGSC0003DMG400001301 PGSC0003DMG400001332 PGSC0003DMG400001518 PGSC0003DMG400001549
PGSC0003DMG400001679 PGSC0003DMG400001708 PGSC0003DMG400001722 PGSC0003DMG400001779 PGSC0003DMG400002127 PGSC0003DMG400002143 PGSC0003DMG400002147 PGSC0003DMG400002216 PGSC0003DMG400002332 PGSC0003DMG400002354 PGSC0003DMG400002658 PGSC0003DMG400002695 PGSC0003DMG400002769 PGSC0003DMG400002871 PGSC0003DMG400003141 PGSC0003DMG400003158 PGSC0003DMG400003355 PGSC0003DMG400003635 PGSC0003DMG400003688 PGSC0003DMG400003912 PGSC0003DMG400004065 PGSC0003DMG400004096 PGSC0003DMG400004203 PGSC0003DMG400004448 PGSC0003DMG400004477
PGSC0003DMG400004547 PGSC0003DMG400004596 PGSC0003DMG400004624 PGSC0003DMG400004655 PGSC0003DMG400004667 PGSC0003DMG400004682 PGSC0003DMG400004833 PGSC0003DMG400004941 PGSC0003DMG400004948 PGSC0003DMG400005006 PGSC0003DMG400005063 PGSC0003DMG400005110 PGSC0003DMG400005196 PGSC0003DMG400005261 PGSC0003DMG400005277 PGSC0003DMG400005376 PGSC0003DMG400005407 PGSC0003DMG400005541 PGSC0003DMG400005844 PGSC0003DMG400005970 PGSC0003DMG400006095 PGSC0003DMG400006346 PGSC0003DMG400007036 PGSC0003DMG400007098 PGSC0003DMG400007177
PGSC0003DMG400007903 PGSC0003DMG400007949 PGSC0003DMG400008113 PGSC0003DMG400008200 PGSC0003DMG400008415 PGSC0003DMG400008593 PGSC0003DMG400008615 PGSC0003DMG400008632 PGSC0003DMG400008658 PGSC0003DMG400008739 PGSC0003DMG400008741 PGSC0003DMG400008962 PGSC0003DMG400009037 PGSC0003DMG400009063 PGSC0003DMG400009076 PGSC0003DMG400009240 PGSC0003DMG400009454 PGSC0003DMG400009492 PGSC0003DMG400009770 PGSC0003DMG400010030 PGSC0003DMG400010118 PGSC0003DMG400010198 PGSC0003DMG400010277 PGSC0003DMG400010361 PGSC0003DMG400010517
PGSC0003DMG400010641 PGSC0003DMG400011003 PGSC0003DMG400011035 PGSC0003DMG400011083 PGSC0003DMG400011098 PGSC0003DMG400011132 PGSC0003DMG400011185 PGSC0003DMG400011212 PGSC0003DMG400011222 PGSC0003DMG400011311 PGSC0003DMG400011521 PGSC0003DMG400011544 PGSC0003DMG400011658 PGSC0003DMG400011659 PGSC0003DMG400011722 PGSC0003DMG400011764 PGSC0003DMG400011820 PGSC0003DMG400011868 PGSC0003DMG400012136 PGSC0003DMG400012225 PGSC0003DMG400012286 PGSC0003DMG400012290 PGSC0003DMG400012305 PGSC0003DMG400012334 PGSC0003DMG400012405
PGSC0003DMG400012420 PGSC0003DMG400012424 PGSC0003DMG400012492 PGSC0003DMG400012526 PGSC0003DMG400012638 PGSC0003DMG400012669 PGSC0003DMG400012811 PGSC0003DMG400012879 PGSC0003DMG400012958 PGSC0003DMG400012964 PGSC0003DMG400012995 PGSC0003DMG400013005 PGSC0003DMG400013095 PGSC0003DMG400013226 PGSC0003DMG400013262 PGSC0003DMG400013305 PGSC0003DMG400013735 PGSC0003DMG400013763 PGSC0003DMG400013894 PGSC0003DMG400013895 PGSC0003DMG400014054 PGSC0003DMG400014126 PGSC0003DMG400014210 PGSC0003DMG400014273 PGSC0003DMG400014358
PGSC0003DMG400014669 PGSC0003DMG400014699 PGSC0003DMG400014713 PGSC0003DMG400014727 PGSC0003DMG400014728 PGSC0003DMG400014969 PGSC0003DMG400014987 PGSC0003DMG400015158 PGSC0003DMG400015282 PGSC0003DMG400015347 PGSC0003DMG400015349 PGSC0003DMG400015351 PGSC0003DMG400015402 PGSC0003DMG400015403 PGSC0003DMG400015442 PGSC0003DMG400015447 PGSC0003DMG400015461 PGSC0003DMG400015539 PGSC0003DMG400015809 PGSC0003DMG400015930 PGSC0003DMG400016063 PGSC0003DMG400016237 PGSC0003DMG400016250 PGSC0003DMG400016286 PGSC0003DMG400016411
PGSC0003DMG400016420 PGSC0003DMG400016529 PGSC0003DMG400016596 PGSC0003DMG400016738 PGSC0003DMG400016753 PGSC0003DMG400016812 PGSC0003DMG400016858 PGSC0003DMG400016867 PGSC0003DMG400016868 PGSC0003DMG400017347 PGSC0003DMG400017509 PGSC0003DMG400017531 PGSC0003DMG400017625 PGSC0003DMG400017855 PGSC0003DMG400017892 PGSC0003DMG400017936 PGSC0003DMG400018182 PGSC0003DMG400018207 PGSC0003DMG400018377 PGSC0003DMG400018465 PGSC0003DMG400018529 PGSC0003DMG400018561 PGSC0003DMG400018570 PGSC0003DMG400018806 PGSC0003DMG400018832
PGSC0003DMG400018984 PGSC0003DMG400019029 PGSC0003DMG400019177 PGSC0003DMG400019192 PGSC0003DMG400019206 PGSC0003DMG400019744 PGSC0003DMG400020028 PGSC0003DMG400020168 PGSC0003DMG400020388 PGSC0003DMG400020484 PGSC0003DMG400020556 PGSC0003DMG400020567 PGSC0003DMG400020983 PGSC0003DMG400021111 PGSC0003DMG400021144 PGSC0003DMG400021262 PGSC0003DMG400021362 PGSC0003DMG400021523 PGSC0003DMG400021818 PGSC0003DMG400021823 PGSC0003DMG400021836 PGSC0003DMG400021932 PGSC0003DMG400022183 PGSC0003DMG400022231 PGSC0003DMG400022312
PGSC0003DMG400022329 PGSC0003DMG400022340 PGSC0003DMG400022371 PGSC0003DMG400022419 PGSC0003DMG400022434 PGSC0003DMG400022479 PGSC0003DMG400022507 PGSC0003DMG400022552 PGSC0003DMG400022588 PGSC0003DMG400022647 PGSC0003DMG400022904 PGSC0003DMG400022910 PGSC0003DMG400023044 PGSC0003DMG400023151 PGSC0003DMG400023253 PGSC0003DMG400023399 PGSC0003DMG400023462 PGSC0003DMG400023467 PGSC0003DMG400023589 PGSC0003DMG400023620 PGSC0003DMG400023678 PGSC0003DMG400023753 PGSC0003DMG400023788 PGSC0003DMG400023901 PGSC0003DMG400023919
PGSC0003DMG400024161 PGSC0003DMG400024175 PGSC0003DMG400024200 PGSC0003DMG400024244 PGSC0003DMG400024486 PGSC0003DMG400024602 PGSC0003DMG400024651 PGSC0003DMG400024739 PGSC0003DMG400024763 PGSC0003DMG400024766 PGSC0003DMG400024795 PGSC0003DMG400024818 PGSC0003DMG400024888 PGSC0003DMG400024907 PGSC0003DMG400024954 PGSC0003DMG400024986 PGSC0003DMG400025072 PGSC0003DMG400025182 PGSC0003DMG400025217 PGSC0003DMG400025244 PGSC0003DMG400025250 PGSC0003DMG400025263 PGSC0003DMG400025339 PGSC0003DMG400025376 PGSC0003DMG400025474
PGSC0003DMG400025528 PGSC0003DMG400025560 PGSC0003DMG400025763 PGSC0003DMG400025827 PGSC0003DMG400025861 PGSC0003DMG400025919 PGSC0003DMG400025935 PGSC0003DMG400026255 PGSC0003DMG400026332 PGSC0003DMG400026424 PGSC0003DMG400026495 PGSC0003DMG400026516 PGSC0003DMG400026525 PGSC0003DMG400026531 PGSC0003DMG400026957 PGSC0003DMG400027056 PGSC0003DMG400027354 PGSC0003DMG400027357 PGSC0003DMG400027389 PGSC0003DMG400027651 PGSC0003DMG400027927 PGSC0003DMG400028024 PGSC0003DMG400028114 PGSC0003DMG400028333 PGSC0003DMG400028401
PGSC0003DMG400028786 PGSC0003DMG400028851 PGSC0003DMG400028887 PGSC0003DMG400028896 PGSC0003DMG400028949 PGSC0003DMG400029137 PGSC0003DMG400029159 PGSC0003DMG400029228 PGSC0003DMG400029815 PGSC0003DMG400029939 PGSC0003DMG400029987 PGSC0003DMG400030068 PGSC0003DMG400030175 PGSC0003DMG400030222 PGSC0003DMG400030238 PGSC0003DMG400030362 PGSC0003DMG400030363 PGSC0003DMG400030440 PGSC0003DMG400030550 PGSC0003DMG400030619 PGSC0003DMG400030867 PGSC0003DMG400030897 PGSC0003DMG400031184 PGSC0003DMG400031399 PGSC0003DMG400031744
PGSC0003DMG400031758 PGSC0003DMG400031817 PGSC0003DMG400031834 PGSC0003DMG400032183 PGSC0003DMG400032275 PGSC0003DMG400032542 PGSC0003DMG400032581 PGSC0003DMG400032778 PGSC0003DMG400032825 PGSC0003DMG400033085 PGSC0003DMG400033135 PGSC0003DMG400033698 PGSC0003DMG400033911 PGSC0003DMG400034342 PGSC0003DMG400034367 PGSC0003DMG400034600 PGSC0003DMG400034612 PGSC0003DMG400034737 PGSC0003DMG400034782 PGSC0003DMG400034878 PGSC0003DMG400034908 PGSC0003DMG400035053 PGSC0003DMG400035162 PGSC0003DMG400035286 PGSC0003DMG400035474
PGSC0003DMG400035566 PGSC0003DMG400035688 PGSC0003DMG400035703 PGSC0003DMG400035843 PGSC0003DMG400035998 PGSC0003DMG400036125 PGSC0003DMG400036255 PGSC0003DMG400036299 PGSC0003DMG400036516 PGSC0003DMG400036603 PGSC0003DMG400036612 PGSC0003DMG400036941 PGSC0003DMG400037029 PGSC0003DMG400037243 PGSC0003DMG400037362 PGSC0003DMG400037392 PGSC0003DMG400037645 PGSC0003DMG400037829 PGSC0003DMG400037910 PGSC0003DMG400037954 PGSC0003DMG400037985 PGSC0003DMG400038094 PGSC0003DMG400038181 PGSC0003DMG400038274 PGSC0003DMG400038655
PGSC0003DMG400039058 PGSC0003DMG400039265 PGSC0003DMG400039529 PGSC0003DMG400039839 PGSC0003DMG400039898 PGSC0003DMG400039933 PGSC0003DMG400040008 PGSC0003DMG400040038 PGSC0003DMG400040133 PGSC0003DMG400040367 PGSC0003DMG400040717 PGSC0003DMG400040795 PGSC0003DMG400040887 PGSC0003DMG400040996 PGSC0003DMG400041031 PGSC0003DMG400041302 PGSC0003DMG400041456 PGSC0003DMG400041703 PGSC0003DMG400041902 PGSC0003DMG400042294 PGSC0003DMG400042464 PGSC0003DMG400042498 PGSC0003DMG400042584 PGSC0003DMG400042698 PGSC0003DMG400043132
PGSC0003DMG400043156 PGSC0003DMG400043328 PGSC0003DMG400043419 PGSC0003DMG400043460 PGSC0003DMG400043712 PGSC0003DMG400043740 PGSC0003DMG400043938 PGSC0003DMG400043950 PGSC0003DMG400044022 PGSC0003DMG400044032 PGSC0003DMG400044065 PGSC0003DMG400044138 PGSC0003DMG400044472 PGSC0003DMG400044865 PGSC0003DMG400044889 PGSC0003DMG400044976 PGSC0003DMG400045053 PGSC0003DMG400045131 PGSC0003DMG400045350 PGSC0003DMG400045376 PGSC0003DMG400045556 PGSC0003DMG400045603 PGSC0003DMG400045699 PGSC0003DMG400045718 PGSC0003DMG400045731
PGSC0003DMG400045749 PGSC0003DMG400045783 PGSC0003DMG400045865 PGSC0003DMG400046009 PGSC0003DMG400046272 PGSC0003DMG400046351 PGSC0003DMG400046401 PGSC0003DMG400046490 PGSC0003DMG400046740 PGSC0003DMG400046818 PGSC0003DMG400046832 PGSC0003DMG400046835 PGSC0003DMG400046944 PGSC0003DMG400047035 PGSC0003DMG400047163 PGSC0003DMG400047169 PGSC0003DMG401000527 PGSC0003DMG401002262 PGSC0003DMG401003156 PGSC0003DMG401005724 PGSC0003DMG401006926 PGSC0003DMG401008955 PGSC0003DMG401009485 PGSC0003DMG401010047 PGSC0003DMG401010796
PGSC0003DMG401011260 PGSC0003DMG401012965 PGSC0003DMG401013782 PGSC0003DMG401014333 PGSC0003DMG401015682 PGSC0003DMG401015928 PGSC0003DMG401017989 PGSC0003DMG401018005 PGSC0003DMG401020104 PGSC0003DMG401021988 PGSC0003DMG401023052 PGSC0003DMG401023705 PGSC0003DMG401024549 PGSC0003DMG401027116 PGSC0003DMG401027175 PGSC0003DMG401027210 PGSC0003DMG401030024 PGSC0003DMG401030895 PGSC0003DMG401033888 PGSC0003DMG402000923 PGSC0003DMG402001494 PGSC0003DMG402004193 PGSC0003DMG402004242 PGSC0003DMG402006676 PGSC0003DMG402007428
PGSC0003DMG402011802 PGSC0003DMG402012477 PGSC0003DMG402012907 PGSC0003DMG402014331 PGSC0003DMG402017464 PGSC0003DMG402017944 PGSC0003DMG402018444 PGSC0003DMG402019249 PGSC0003DMG402020240 PGSC0003DMG402020557 PGSC0003DMG402024620 PGSC0003DMG402027210 PGSC0003DMG402027371 PGSC0003DMG402028385 PGSC0003DMG402028574 PGSC0003DMG403005720 TK
